Tetrahydrofolate biosynthesis in Brachionus calyciflorus

Class: Cofactor biosynthesis. Proteins placed by automatic annotation (unreviewed entries).

Sub-pathway: 5,6,7,8-tetrahydrofolate from 7,8-dihydrofolate
Step 1 of 1: dihydrofolate reductase (EC 1.5.1.3). Genes: OXX778_LOCUS2716 (A0A813N8A3)
  (6S)-5,6,7,8-tetrahydrofolate + NADP(+) = 7,8-dihydrofolate + NADPH + H(+) [RHEA:15009]
